Organism: Aquilegia oxysepala
Source: MapMan bin assignment (PLAZA 5.0)

Genes assigned to this bin (1):
- Aqoxy2G00308

MapMan bin: Chromatin organisation > nucleosome remodeling > CHD chromatin remodeling activities > CHD1-type chromatin remodeling factor (CHR5)
Identifier: 12.4.7.1
Parent bin: Chromatin organisation > nucleosome remodeling > CHD chromatin remodeling activities
